Pathway: Tryptophan metabolism - Anabaenopsis elenkinii
KEGG pathway aee00380
Organism: Anabaenopsis elenkinii (Prokaryotes > Bacteria > Cyanobacteriota > Anabaenopsis)
Genes are placed on KEGG's reference pathway by orthology. The organism may not use every step.
Class: Metabolism > Amino acid metabolism

Reactions
- Indole-3-acetaldehyde => Indole-3-acetate. Indole-3-acetaldehyde + NAD+ + H2O <=> Indole-3-acetate + NADH + H+ (R02678, EC 1.2.1.3). Catalysed by aldehyde dehydrogenase (NAD+): IM676_08775, IM676_10150.
- (Indol-3-yl)acetamide => Indole-3-acetate. (Indol-3-yl)acetamide + H2O <=> Indole-3-acetate + Ammonia (R03096, EC 3.5.1.4). Catalysed by amidase: IM676_05545.
- 2-Oxoadipate => Glutaryl-CoA. 2-Oxoadipate + CoA + NAD+ <=> Glutaryl-CoA + CO2 + NADH + H+ (R01933, EC 1.2.1.-). Catalysed by dihydrolipoyl dehydrogenase: lpdA (IM676_16375).
- 5-Hydroxyindoleacetaldehyde => 5-Hydroxyindoleacetate. 5-Hydroxyindoleacetaldehyde + NAD+ + H2O <=> 5-Hydroxyindoleacetate + H+ + NADH (R04903, EC 1.2.1.3). Catalysed by aldehyde dehydrogenase (NAD+): IM676_08775, IM676_10150.
